Subunit: CD2BP2
Organism: Homo sapiens

Predicted complexes listed under this subunit:
- CCDC88B, CD2BP2 [hu.MAP3]
- CCDC88B, CD2BP2, IK [hu.MAP3]
- PSMD9, CD2BP2, COTL1, TBL1XR1 [Havugimana2012]